# Sulfur relay system - Betaproteobacteria bacterium GR16-43
KEGG pathway beba04122
Organism: Betaproteobacteria bacterium GR16-43 (Prokaryotes > Bacteria > Betaproteobacteria > unclassified Betaproteobacteria)
Derived from the reference map by orthology, which does not show that the pathway is active here.
Class: Genetic Information Processing > Folding, sorting and degradation

Ubiquitin and ubiquitin-like proteins (Ubls) are signalling messengers that control many cellular functions, such as cell proliferation, apoptosis, and DNA repair. It is suggested that Ub-protein modification evolved from prokaryotic sulfurtransfer systems. Molybdenum cofactor (Moco) and thiamin are sulfur-containing cofactors whose biosynthesis includes a key sulfur transfer step that uses unique sulfur carrier proteins, MoaD and ThiS. Ubiquitin, MoaD, and ThiS are all structurally related proteins whose C-termini are activated through adenylation by homologous E1-like enzymes. s2T biosynthesis may share similar chemistry with Moco and thiamin synthesis. In Saccharomyces cerevisiae, Urm1 and Uba4 function as part of a ubl protein conjugation system, though they have sequence homology to bacterial sulfur-transfer enzymes and the ability to function in sulfur transfer.

[Interactions and regulation (reference wiring, genes placed by orthology)]
* BWI17_20585 [iscS] activates BWI17_01770 [TST]/BWI17_06885 [TST]/BWI17_07670 [TST].
* BWI17_20585 [iscS] activates BWI17_19680 [tusA].
* BWI17_16425 [moaD] binds BWI17_01170 [moeB].
* BWI17_16425 [moaD] activates BWI17_16420 [MOCS2B].
* BWI17_20585 [iscS] activates BWI17_01170 [moeB].

[Genes]
* BWI17_20585: IscS subfamily cysteine desulfurase [K04487; EC 2.8.1.7]
* BWI17_01770: hypothetical protein [K01011; EC 2.8.1.1, 2.8.1.2]
* BWI17_06885: hypothetical protein [K01011; EC 2.8.1.1, 2.8.1.2]
* BWI17_07670: sulfurtransferase [K01011; EC 2.8.1.1, 2.8.1.2]
* BWI17_19680: hypothetical protein [K04085; EC 2.8.1.-]
* BWI17_20315: tRNA 2-thiouridine(34) synthase MnmA [K00566; EC 2.8.1.13]
* BWI17_16420: molybdenum cofactor biosynthesis protein MoaE [K03635; EC 2.8.1.12]
* BWI17_13400: cyclic pyranopterin phosphate synthase MoaA [K03639; EC 4.1.99.22]
* BWI17_16425: molybdopterin converting factor subunit 1 [K03636]
* BWI17_01170: molybdopterin biosynthesis protein MoeB [K21029; EC 2.7.7.80]
* BWI17_19695: molybdenum cofactor biosynthesis protein C [K03637; EC 4.6.1.17]
* BWI17_18955: molybdopterin adenylyltransferase [K03831; EC 2.7.7.75]
* BWI17_04870: thiamine biosynthesis protein ThiS [K03154]
